# Phytohormone action > jasmonic acid > perception and signal transduction > receptor complex

Organism: Trochodendron aralioides
Source: MapMan bin assignment (PLAZA 5.0)

Phytohormone action > jasmonic acid > perception and signal transduction > receptor complex > component COI (2):
- TAR369G0771
- TAR623G0817

Phytohormone action > jasmonic acid > perception and signal transduction > receptor complex > component JAZ (2):
TAR624G0161, TAR691G0001

Identifier: 11.7.2.1
Parent bin: Phytohormone action > jasmonic acid > perception and signal transduction
Child terms with annotated genes: Phytohormone action > jasmonic acid > perception and signal transduction > receptor complex > component COI (2); Phytohormone action > jasmonic acid > perception and signal transduction > receptor complex > component JAZ (2)
